L-threonine biosynthesis in Chryseobacterium carnipullorum

Class: Amino-acid biosynthesis. Proteins placed by automatic annotation (unreviewed entries).

Sub-pathway: L-threonine from L-aspartate
Step 1 of 5: aspartate kinase (EC 2.7.2.4). Genes: EG346_13265 (A0A376DRR9)
  L-aspartate + ATP = 4-phospho-L-aspartate + ADP [RHEA:23776]
Step 1 of 5: aspartate kinase (EC 2.7.2.4); homoserine dehydrogenase (EC 1.1.1.3). Genes: EG346_10680 (A0A3G6M1I1)
  L-aspartate + ATP = 4-phospho-L-aspartate + ADP [RHEA:23776]
  L-homoserine + NAD(+) = L-aspartate 4-semialdehyde + NADH + H(+) [RHEA:15757]
  L-homoserine + NADP(+) = L-aspartate 4-semialdehyde + NADPH + H(+) [RHEA:15761]
Step 2 of 5: aspartate-semialdehyde dehydrogenase (EC 1.2.1.11). Genes: asd (EG346_04775, A0A1M7CH56)
  L-aspartate 4-semialdehyde + phosphate + NADP(+) = 4-phospho-L-aspartate + NADPH + H(+) [RHEA:24284]
Step 3 of 5: homoserine dehydrogenase (EC 1.1.1.3). Genes: EG346_03520 (A0A376EKB1)
  L-homoserine + NAD(+) = L-aspartate 4-semialdehyde + NADH + H(+) [RHEA:15757]
  L-homoserine + NADP(+) = L-aspartate 4-semialdehyde + NADPH + H(+) [RHEA:15761]
Step 4 of 5: homoserine kinase (EC 2.7.1.39). Genes: thrB (EG346_10675, A0A376DP49)
  L-homoserine + ATP = O-phospho-L-homoserine + ADP + H(+) [RHEA:13985]
Step 5 of 5: threonine synthase (EC 4.2.3.1). Genes: EG346_10670 (A0A3G6MED4)
  O-phospho-L-homoserine + H2O = L-threonine + phosphate [RHEA:10840]
